Organism: Candidatus Nitrosoglobus terrae. Proteins placed by automatic annotation (unreviewed entries).

Member: tRNA (guanine(46)-N(7))-methyltransferase (EC 2.1.1.33). Genes: trmB (TAO_1371, A0A1Q2SNP6)
  guanosine(46) in tRNA + S-adenosyl-L-methionine = N(7)-methylguanosine(46) in tRNA + S-adenosyl-L-homocysteine [RHEA:42708]

Pathway: N(7)-methylguanine-tRNA biosynthesis (trna modification) in Candidatus Nitrosoglobus terrae.
